# Protein modification > hydroxylation > prolyl hydroxylase

Organism: Tarenaya hassleriana
Source: MapMan bin assignment (PLAZA 5.0)

Genes assigned to this bin (12):
- THA.LOC104802734
- THA.LOC104813774
- THA.LOC104821345
- THA.LOC104800249
- THA.LOC104811441
- THA.LOC104808013
- THA.LOC104818833
- THA.LOC104807848
- THA.LOC104819732
- THA.LOC104804203
- THA.LOC104823924
- THA.LOC104807226

Identifier: 18.9.1
Parent bin: Protein modification > hydroxylation
